Organism: Lotus japonicus
Source: MapMan bin assignment (PLAZA 5.0)

Phytochelatin synthase (5):
Lj1g0024896, Lj1g0000941, Lj4g0016549, Lj6g0026119, Lj1g0006145

Class lambda S-transferase (4):
Lj1g0007094, Lj5g0025772, Lj1g0011215, Lj5g0023534

MapMan bin: External stimuli response > toxic compounds > arsenic > glutathione-mediated detoxification
Identifier: 26.7.2.3
Parent bin: External stimuli response > toxic compounds > arsenic
Child terms with annotated genes: External stimuli response > toxic compounds > arsenic > glutathione-mediated detoxification > phytochelatin synthase (PCS) (5); External stimuli response > toxic compounds > arsenic > glutathione-mediated detoxification > class lambda glutathione S-transferase (4)
